L-threonine biosynthesis in Sphingomonas glacialis

Class: Amino-acid biosynthesis. Proteins placed by automatic annotation (unreviewed entries).

Sub-pathway: L-threonine from L-aspartate
Step 1 of 5: aspartate kinase (EC 2.7.2.4). Genes: EAH76_14295 (A0A502FU44)
  L-aspartate + ATP = 4-phospho-L-aspartate + ADP [RHEA:23776]
Step 2 of 5: aspartate-semialdehyde dehydrogenase (EC 1.2.1.11). Genes: asd (EAH76_20175, A0A502FI56)
  L-aspartate 4-semialdehyde + phosphate + NADP(+) = 4-phospho-L-aspartate + NADPH + H(+) [RHEA:24284]
Step 4 of 5: homoserine kinase (EC 2.7.1.39). Genes: thrB (EAH76_09370, A0A502G0I7)
  L-homoserine + ATP = O-phospho-L-homoserine + ADP + H(+) [RHEA:13985]
Step 5 of 5: threonine synthase (EC 4.2.3.1). Genes: EAH76_13910 (A0A502FTS0)
  O-phospho-L-homoserine + H2O = L-threonine + phosphate [RHEA:10840]

Not placed at a step:
Other members. Genes: EAH76_22895 (A0A502FCD8)
